L-proline biosynthesis in Ephemeroptericola cinctiostellae

Class: Amino-acid biosynthesis. Proteins placed by automatic annotation (unreviewed entries).

Sub-pathway: L-glutamate 5-semialdehyde from L-glutamate
Step 1 of 2: glutamate 5-kinase (EC 2.7.2.11). Genes: proB (DTO96_102334, A0A345DDZ1)
  L-glutamate + ATP = L-glutamyl 5-phosphate + ADP [RHEA:14877]
Step 2 of 2: glutamate-5-semialdehyde dehydrogenase (EC 1.2.1.41). Genes: proA_2 (DTO96_101286, A0A345DB17)
  L-glutamate 5-semialdehyde + phosphate + NADP(+) = L-glutamyl 5-phosphate + NADPH + H(+) [RHEA:19541]

Sub-pathway: L-proline from L-glutamate 5-semialdehyde
Step 1 of 1: pyrroline-5-carboxylate reductase (EC 1.5.1.2). Genes: proC_2 (DTO96_101491, A0A345DBL7)
  L-proline + NADP(+) = (S)-1-pyrroline-5-carboxylate + NADPH + 2 H(+) [RHEA:14109]
  L-proline + NAD(+) = (S)-1-pyrroline-5-carboxylate + NADH + 2 H(+) [RHEA:14105]
